Set: LEUCINE_RICH_REPEAT_KINASE_I_PPC:1.8.1
Species: Gossypium arboreum
Database: PlantGSEA
Description: PPC:1.8.1 Leucine Rich Repeat Kinase I

Genes (11):
Cotton_A_25664, Cotton_A_32611, Cotton_A_32012, Cotton_A_05085, Cotton_A_17498, Cotton_A_05411, Cotton_A_05210, Cotton_A_12076, Cotton_A_12307, Cotton_A_17492, Cotton_A_38637
